Pathway: Thiamine metabolism - Methylorubrum populi
KEGG pathway mpo00730
Organism: Methylorubrum populi (Prokaryotes > Bacteria > Alphaproteobacteria > Methylorubrum)
Derived from the reference map by orthology, which does not show that the pathway is active here.
Class: Metabolism > Metabolism of cofactors and vitamins

Thiamine biosynthesis, prokaryotes, AIR (+ DXP/glycine) => TMP/TPP (module M00895, partly present):
(1) Sulfur-carrier protein => Adenylyl-[sulfur-carrier protein]. Reaction R07459. No gene is listed for this step.
(2) Adenylyl-[sulfur-carrier protein] => Thiocarboxy-[sulfur-carrier protein]. Reaction R07461. No gene is listed for this step.
(3) New starting compound: Glycine => Iminoglycine. Glycine + Oxygen <=> Iminoglycine + Hydrogen peroxide (R07463, EC 1.4.3.19). Catalysed by glycine oxidase: Mpop_0580.
(4) 1-Deoxy-D-xylulose 5-phosphate + Iminoglycine + Thiocarboxy-[sulfur-carrier protein] => 2-[(2R,5Z)-2-Carboxy-4-methylthiazol-5(2H)-ylidene]ethyl phosphate. 1-Deoxy-D-xylulose 5-phosphate + Iminoglycine + Thiocarboxy-[sulfur-carrier protein] <=> 2-[(2R,5Z)-2-Carboxy-4-methylthiazol-5(2H)-ylidene]ethyl phosphate + Sulfur-carrier protein + 2 H2O (R10247, EC 2.8.1.10). Catalysed by thiazole synthase: Mpop_0578.
(5) 2-[(2R,5Z)-2-Carboxy-4-methylthiazol-5(2H)-ylidene]ethyl phosphate => 2-(2-Carboxy-4-methylthiazol-5-yl)ethyl phosphate. Reaction R09977. No gene is listed for this step.
(6) New starting compound: Aminoimidazole ribotide => 4-Amino-2-methyl-5-(phosphooxymethyl)pyrimidine. Aminoimidazole ribotide + S-Adenosyl-L-methionine <=> 4-Amino-2-methyl-5-(phosphooxymethyl)pyrimidine + 5'-Deoxyadenosine + L-Methionine + Formate + CO (R03472, EC 4.1.99.17). Catalysed by phosphomethylpyrimidine synthase: Mpop_1629.
(7) 4-Amino-2-methyl-5-(phosphooxymethyl)pyrimidine => 4-Amino-5-hydroxymethyl-2-methylpyrimidine diphosphate. ATP + 4-Amino-2-methyl-5-(phosphooxymethyl)pyrimidine <=> ADP + 4-Amino-5-hydroxymethyl-2-methylpyrimidine diphosphate (R04509, EC 2.7.4.7). Catalysed by hydroxymethylpyrimidine/phosphomethylpyrimidine kinase: Mpop_4984.
(8) 4-Amino-5-hydroxymethyl-2-methylpyrimidine diphosphate + 2-(2-Carboxy-4-methylthiazol-5-yl)ethyl phosphate => Thiamin monophosphate. 4-Amino-5-hydroxymethyl-2-methylpyrimidine diphosphate + 2-(2-Carboxy-4-methylthiazol-5-yl)ethyl phosphate <=> Thiamin monophosphate + Diphosphate + CO2 (R10712, EC 2.5.1.3). Catalysed by thiamine-phosphate pyrophosphorylase: Mpop_0577, Mpop_2326, Mpop_4985.
(9) Thiamin monophosphate => Thiamin diphosphate. ATP + Thiamin monophosphate <=> ADP + Thiamin diphosphate (R00617, EC 2.7.4.16). Catalysed by thiamine-monophosphate kinase: Mpop_3356.

Thiamine salvage pathway, HMP/HET => TMP (module M00899, partly present):
(1) 5-(2-Hydroxyethyl)-4-methylthiazole => 4-Methyl-5-(2-phosphooxyethyl)thiazole. Reaction R04448. No gene is listed for this step.
(2) New starting compound: 4-Amino-5-hydroxymethyl-2-methylpyrimidine => 4-Amino-2-methyl-5-(phosphooxymethyl)pyrimidine. ATP + 4-Amino-5-hydroxymethyl-2-methylpyrimidine <=> ADP + 4-Amino-2-methyl-5-(phosphooxymethyl)pyrimidine (R03471, EC 2.7.1.49). Catalysed by hydroxymethylpyrimidine/phosphomethylpyrimidine kinase: Mpop_4984.
(3) 4-Amino-2-methyl-5-(phosphooxymethyl)pyrimidine => 4-Amino-5-hydroxymethyl-2-methylpyrimidine diphosphate. Reaction R04509 (Mpop_4984), as in step 7 of module M00895.
(4) 4-Amino-5-hydroxymethyl-2-methylpyrimidine diphosphate + 4-Methyl-5-(2-phosphooxyethyl)thiazole => Thiamin monophosphate. 4-Amino-5-hydroxymethyl-2-methylpyrimidine diphosphate + 4-Methyl-5-(2-phosphooxyethyl)thiazole <=> Diphosphate + Thiamin monophosphate (R03223, EC 2.5.1.3). Catalysed by thiamine-phosphate pyrophosphorylase: Mpop_0577, Mpop_2326, Mpop_4985.

Further reactions:
* Thiamin diphosphate => Thiamin triphosphate. Thiamin diphosphate + ADP <=> Thiamin triphosphate + AMP (R11319, EC 2.7.4.3). Catalysed by adenylate kinase: Mpop_2143.
* Thiamine => 4-Amino-5-hydroxymethyl-2-methylpyrimidine + 5-(2-Hydroxyethyl)-4-methylthiazole. Thiamine + H2O <=> 4-Amino-5-hydroxymethyl-2-methylpyrimidine + 5-(2-Hydroxyethyl)-4-methylthiazole + H+ (R02133, EC 3.5.99.2). Catalysed by thiaminase (transcriptional activator TenA): Mpop_4968.
* 4-Amino-5-aminomethyl-2-methylpyrimidine => 4-Amino-5-hydroxymethyl-2-methylpyrimidine. 4-Amino-5-aminomethyl-2-methylpyrimidine + H2O <=> 4-Amino-5-hydroxymethyl-2-methylpyrimidine + Ammonia (R09993, EC 3.5.99.2). Catalysed by thiaminase (transcriptional activator TenA): Mpop_4968.
* D-Glyceraldehyde 3-phosphate + Pyruvate => 1-Deoxy-D-xylulose 5-phosphate. Pyruvate + D-Glyceraldehyde 3-phosphate <=> 1-Deoxy-D-xylulose 5-phosphate + CO2 (R05636, EC 2.2.1.7). Catalysed by 1-deoxy-D-xylulose-5-phosphate synthase: Mpop_1830, Mpop_4826.
* [Enzyme]-cysteine + L-Cysteine => [Enzyme]-S-sulfanylcysteine. [Enzyme]-cysteine + L-Cysteine <=> [Enzyme]-S-sulfanylcysteine + L-Alanine (R07460, EC 2.8.1.7). Catalysed by cysteine desulfurase: Mpop_4456.
